Cytoskeleton organisation > plastid movement > accessory motility factor (KAC)
Populus trichocarpa, MapMan bin assignment (PLAZA 5.0)

Identifier: 20.5.2
Parent bin: Cytoskeleton organisation > plastid movement

Genes assigned to this bin (1):
- LOC18101237 (kinesin-like protein KIN-14B)
